1192864.20 (emmamglass/ProbioticsAndWomensHealth): Nicotinate and nicotinamide metabolism
Organism: Leptospira mayottensis 200901116
15 reactions and 18 genes.
The model file names no subsystems; reactions are grouped by the subsystem or pathway that their identifiers have in BiGG, VMH, KEGG or MetaCyc, so a group may be only a fragment of its pathway.
Gene identifiers with a prefix, such as lil:LA_0334, appear to be sequence matches in KEGG and can belong to other species.

1. Nad(P)(+) Transhydrogenase (B-Specific) (rxn32580_c), EC 1.6.1.1, 1.6.1.2, 1.6.1.3
   NAD + NADPH ⇌ NADH + NADP  (cytosol)
   Genes: lil:LA_0334 or lmay:DPV73_07115 or lmay:DPV73_05255

2. L-Aspartate Oxidase (rxn20003_c), EC 1.4.3.16
   O2 + L-Aspartate → Iminoaspartate + H2O2  (cytosol)
   Genes: lmay:DPV73_16245

3. Quinolinate Synthase (rxn20661_c), EC 2.5.1.72
   Glycerone-phosphate + Iminoaspartate → Quinolinate + 2 H2O + Phosphate + H+  (cytosol)
   Genes: lmay:DPV73_03600 or saga:M5M_19155

4. 6-hydroxy-3-succinoylpyridine hydrolase (rxn16314_c), EC 3.7.1.-
   4-(6-Hydroxypyridin-3-yl)-4-oxobutanoate + H2O ⇌ 4-Oxobutanoate + 2,5-Dihydroxypyridine  (cytosol)
   Genes: ppuh:B479_02405

5. NAD diphosphatase (rxn38181_c), EC 3.6.1.22, 3.6.1.9
   H2O + NAD → AMP + 2 H+ + Nicotinamide ribonucleotide  (cytosol)
   Genes: bsun:A4G13_10170 or ock:EXM22_03950

6. Nicotinamide-D-ribonucleotide amidohydrolase (rxn01669_c), EC 3.5.1.42
   Nicotinamide ribonucleotide + H2O ⇌ NH3 + Nicotinate ribonucleotide  (cytosol)
   Genes: lmay:DPV73_15575

7. Nicotinate Phosphoribosyltransferase (rxn31946_c), EC 2.4.2.11
   Nicotinate ribonucleotide + PPi ⇌ Niacin + PRPP  (cytosol)
   Genes: aaxa:NCTC10138_01451

8. Atp:Nicotinamide-Nucleotide Adenylyltransferase, Nucleus (rxn35310_c), EC 2.7.7.1, 2.7.7.18
   ATP + Nicotinate ribonucleotide → PPi + Deamido-NAD  (cytosol)
   Genes: lmay:DPV73_08380 or vbc:C5Q97_19795

9. Nad(+) Synthase (Glutamine-Hydrolysing) (rxn33083_c), EC 6.3.5.1
   L-Glutamine + Deamido-NAD + H2O + ATP → L-Glutamate + NAD + PPi + AMP + 2 H+  (cytosol)
   Genes: lmay:DPV73_10780

10. Deamino-NAD+ nucleotidohydrolase (rxn02154_c), EC 3.6.1.22, 3.6.1.9
   H2O + Deamido-NAD ⇌ AMP + 2 H+ + Nicotinate ribonucleotide  (cytosol)
   Genes: bsun:A4G13_10170 or ock:EXM22_03950

11. Nicotinate D-ribonucleotide phosphohydrolase (rxn02400_c), EC 3.1.3.5
   H2O + Nicotinate ribonucleotide → Nicotinate D-ribonucleoside + Phosphate  (cytosol)
   Genes: pib:BBD41_29180 or lmay:DPV73_08340

12. Atp:Nicotinamide-Nucleotide Adenylyltransferase, Nucleus (rxn35311_c), EC 2.7.7.1, 2.7.7.18
   ATP + Nicotinamide ribonucleotide ⇌ NAD + PPi  (cytosol)
   Genes: lmay:DPV73_08380 or vbc:C5Q97_19795

13. Nicotinamide ribonucleotide phosphohydrolase (rxn30860_c), EC 3.1.3.5
   H2O + Nicotinamide ribonucleotide ⇌ N-Ribosylnicotinamide + Phosphate  (cytosol)
   Genes: pib:BBD41_29180 or lmay:DPV73_08340

14. Nicotinamide D-Ribonucleotide Phosphoribohydrolase (rxn15164_c), EC 3.2.2.14
   H2O + Nicotinamide ribonucleotide ⇌ H+ + Nicotinamide + alpha-D-Ribose 5-phosphate  (cytosol)

15. Rxnbwi-19.X (rxn38696_c), EC 2.7.1.23
   ATP + NAD ⇌ NADP + ADP + H+  (cytosol)
   Genes: ams:AMIS_66040 or bsed:DN745_03505